Pathway: Vancomycin resistance - Thermus scotoductus
KEGG pathway tsc01502
Organism: Thermus scotoductus (Prokaryotes > Bacteria > Deinococcota > Thermus)
Projected from a reference pathway through KEGG orthologs, so not all of it need apply to this organism.
Class: Human Diseases > Drug resistance: antimicrobial

## Genes
ddl (TSC_c19280): D-alanine--D-alanine ligase [K01921; EC 6.3.2.4]
alr (TSC_c24870): alanine racemase [K01775; EC 5.1.1.1]
TSC_c14460: UDP-N-acetylmuramoylalanyl-D-glutamyl-2,6-diaminopimelate--D-alanyl-D-alanyl ligase [K01929; EC 6.3.2.10]
mraY (TSC_c14480): phospho-N-acetylmuramoyl-pentapeptide-transferase [K01000; EC 2.7.8.13]
murG (TSC_c14510): UDP-acetylglucosamine-acetylmuramoylpentapeptide pyrophospholipid acetylglucosaminyltransferase [K02563; EC 2.4.1.227]
